STARD4
Organism: Homo sapiens
Evidence: text mining, prediction, high-throughput screens or automatic expansion of pathway diagrams; not curated as such by hand
Identifier: Q96DR4
Protein name: StAR-related lipid transfer protein 4

Text-mined or predicted regulation:
E2F4 (Transcription factor E2F4) regulates transcription of STARD4 [HTRIdb, PAZAR, DoRothEA confidence D; PMID 17531812]
Transcription factors without a cited paper, each regulates transcription of STARD4: CEBPA, CTCF, E2F1, EGR1, ESR1, ETS1, FOS, GATA2, STAT1 [PAZAR, DoRothEA confidence D]; HHEX, ZZZ3 [ReMap, DoRothEA confidence D]; SREBF1 [ENCODE-proximal, ReMap, DoRothEA confidence D]; TFAP2A [ENCODE-proximal]; TFAP2C [ENCODE-proximal, PAZAR, DoRothEA confidence D]